# Sulfur metabolism - Butyricicoccus porcorum
KEGG pathway bpoc00920
Organism: Butyricicoccus porcorum (Prokaryotes > Bacteria > Clostridia > Butyricicoccus)
Genes are placed on KEGG's reference pathway by orthology. The organism may not use every step.
Class: Metabolism > Energy metabolism

[Reactions]
- Sulfate <=> Adenylyl sulfate. ATP + Sulfate <=> Diphosphate + Adenylyl sulfate (R00529, EC 2.7.7.4). Catalysed by sulfate adenylyltransferase subunit 1: ACLM7Z_13395; sulfate adenylyltransferase subunit 2: cysD (ACLM7Z_13400).
- O-Acetyl-L-serine + Hydrogen sulfide => L-Cysteine. O-Acetyl-L-serine + Hydrogen sulfide <=> L-Cysteine + Acetate (R00897, EC 2.5.1.47). Catalysed by cysteine synthase: cysK (ACLM7Z_09075).
